Protein modification > phosphorylation > protein tyrosine phosphatase (PTP) superfamily > classical PTP phosphatase
Daucus carota, MapMan bin assignment (PLAZA 5.0)

Identifier: 18.4.24.1
Parent bin: Protein modification > phosphorylation > protein tyrosine phosphatase (PTP) superfamily

Genes assigned to this bin (2):
- DCAR_014268
- DCAR_010068
